# Bacterial chemotaxis - Pseudoalteromonas shioyasakiensis
KEGG pathway psho02030
Organism: Pseudoalteromonas shioyasakiensis (Prokaryotes > Bacteria > other Gammaproteobacteria > Pseudoalteromonas)
Genes are placed on KEGG's reference pathway by orthology. The organism may not use every step.
Class: Cellular Processes > Cell motility

Chemotaxis is the process by which cells sense chemical gradients in their environment and then move towards more favorable conditions. In chemotaxis, events at the receptors control autophosphorylation of the CheA histidine kinase, and the phosphohistidine is the substrate for the response regulator CheY, which catalyzes the transfer of the phosphoryl group to a conserved aspartate. The resulting CheY-P can interact with the switch mechanism in the motor. This interaction causes a change in behavior, such as in direction or speed of rotation of flagella.

## Interactions and regulation (reference wiring, genes placed by orthology)
  KQ246_02135 [cheA] activates cheY group (cheY, KQ246_19125 [cheY], KQ246_02895 [cheY], KQ246_05490 [cheY], KQ246_13050 [cheY]), KQ246_02140 [cheB]/KQ246_13015 [cheB] and KQ246_01760 [cheV]/KQ246_13450 [cheV] by phosphorylation.
  KQ246_02140 [cheB]/KQ246_13015 [cheB] activates and inhibits KQ246_14505 [mcp] group (KQ246_14505 [mcp], KQ246_15335 [mcp], KQ246_16585 [mcp], KQ246_18020 [mcp], KQ246_18090 [mcp], KQ246_20245 [mcp], KQ246_20250 [mcp], KQ246_20325 [mcp], KQ246_20340 [mcp], KQ246_20385 [mcp], KQ246_20705 [mcp], KQ246_20755 [mcp], KQ246_20780 [mcp], KQ246_08615 [mcp], KQ246_11545 [mcp], KQ246_11770 [mcp], KQ246_13030 [mcp]) and KQ246_18890 [aer]/KQ246_03010 [aer] by demethylation.
  KQ246_18890 [aer]/KQ246_03010 [aer] activates the complex of KQ246_02160 [cheW]/KQ246_02165 [cheW]/KQ246_13040 [cheW] + KQ246_02135 [cheA].
  KQ246_14505 [mcp] group activates the complex of KQ246_02160 [cheW]/KQ246_02165 [cheW]/KQ246_13040 [cheW] + KQ246_02135 [cheA].
  cheY group acts indirectly on the complex of fliN + fliM + fliG.
  The complex of fliN + fliM + fliG acts indirectly on the complex of pomA/KQ246_02145 [motA] + KQ246_00995 [motB].
  KQ246_01765 [cheR] activates and inhibits KQ246_14505 [mcp] group and KQ246_18890 [aer]/KQ246_03010 [aer] by methylation.
  KQ246_02130 [cheZ] inhibits cheY group by dephosphorylation.
  KQ246_16320 [cheX] inhibits cheY group by dephosphorylation.
  fliN inhibits cheY group by dephosphorylation.
  D-Ribose activates KQ246_09600 [rbsB].

## Genes
  KQ246_14505: methyl-accepting chemotaxis protein [K03406]
  KQ246_15335: methyl-accepting chemotaxis protein [K03406]
  KQ246_16585: HAMP domain-containing methyl-accepting chemotaxis protein [K03406]
  KQ246_18020: methyl-accepting chemotaxis protein [K03406]
  KQ246_18090: methyl-accepting chemotaxis protein [K03406]
  KQ246_20245: PAS domain-containing methyl-accepting chemotaxis protein [K03406]
  KQ246_20250: PAS domain-containing protein [K03406]
  KQ246_20325: PAS domain-containing methyl-accepting chemotaxis protein [K03406]
  KQ246_20340: hypothetical protein [K03406]
  KQ246_20385: methyl-accepting chemotaxis protein [K03406]
  KQ246_20705: methyl-accepting chemotaxis protein [K03406]
  KQ246_20755: methyl-accepting chemotaxis protein [K03406]
  KQ246_20780: methyl-accepting chemotaxis protein [K03406]
  KQ246_08615: methyl-accepting chemotaxis protein [K03406]
  KQ246_11545: methyl-accepting chemotaxis protein [K03406]
  KQ246_11770: methyl-accepting chemotaxis protein [K03406]
  KQ246_13030: hypothetical protein [K03406]
  KQ246_18890: methyl-accepting chemotaxis protein [K03776]
  KQ246_03010: methyl-accepting chemotaxis protein [K03776]
  KQ246_09600: substrate-binding domain-containing protein [K10439]
  KQ246_02135: chemotaxis protein CheA [K03407; EC 2.7.13.3]
  KQ246_02160: chemotaxis protein CheW [K03408]
  KQ246_02165: chemotaxis protein CheW [K03408]
  KQ246_13040: chemotaxis protein CheW [K03408]
  cheY (KQ246_02125): chemotaxis response regulator CheY [K03413]
  KQ246_19125: response regulator [K03413]
  KQ246_02895: response regulator [K03413]
  KQ246_05490: response regulator [K03413]
  KQ246_13050: response regulator [K03413]
  KQ246_02130: protein phosphatase CheZ [K03414]
  KQ246_16320: chemotaxis protein CheX [K03409]
  KQ246_02140: chemotaxis response regulator protein-glutamate methylesterase [K03412; EC 3.1.1.61, 3.5.1.44]
  KQ246_13015: chemotaxis response regulator protein-glutamate methylesterase [K03412; EC 3.1.1.61, 3.5.1.44]
  KQ246_01760: chemotaxis protein [K03415]
  KQ246_13450: chemotaxis protein CheV [K03415]
  KQ246_01765: protein-glutamate O-methyltransferase CheR [K00575; EC 2.1.1.80]
  fliG (KQ246_02040): flagellar motor switch protein FliG [K02410]
  fliM (KQ246_02070): flagellar motor switch protein FliM [K02416]
  fliN (KQ246_02075): flagellar motor switch protein FliN [K02417]
  KQ246_02145: flagellar motor protein [K02556]
  pomA (KQ246_00990): flagellar motor protein PomA [K02556]
  KQ246_00995: flagellar motor protein MotB [K02557]
